Pathway: Thiamine metabolism - Maricurvus nonylphenolicus
KEGG pathway mny00730
Organism: Maricurvus nonylphenolicus (Prokaryotes > Bacteria > other Gammaproteobacteria > Maricurvus)
The steps and any description are KEGG's general ones. This genome's genes are matched to them by orthology.
Only part of this genome's gene assignments is listed here.
Class: Metabolism > Metabolism of cofactors and vitamins

Thiamine biosynthesis, prokaryotes, AIR (+ DXP/tyrosine) => TMP/TPP (module M00127, partly present)
Step 1: Sulfur-carrier protein => Adenylyl-[sulfur-carrier protein]. Reaction R07459.
Step 2: Adenylyl-[sulfur-carrier protein] => Thiocarboxy-[sulfur-carrier protein]. [Enzyme]-S-sulfanylcysteine + Adenylyl-[sulfur-carrier protein] + Reduced acceptor <=> AMP + Thiocarboxy-[sulfur-carrier protein] + [Enzyme]-cysteine + Acceptor (R07461, EC 2.8.1.4). Catalysed by tRNA uracil 4-sulfurtransferase: thiI (R50073_45480).
Step 3: New starting compound: L-Tyrosine => Iminoglycine. Reaction R10246.
Step 4: 1-Deoxy-D-xylulose 5-phosphate + Iminoglycine + Thiocarboxy-[sulfur-carrier protein] => 2-[(2R,5Z)-2-Carboxy-4-methylthiazol-5(2H)-ylidene]ethyl phosphate. Reaction R10247.
Step 5: 2-[(2R,5Z)-2-Carboxy-4-methylthiazol-5(2H)-ylidene]ethyl phosphate => 2-(2-Carboxy-4-methylthiazol-5-yl)ethyl phosphate. Reaction R09977.
Step 6: New starting compound: Aminoimidazole ribotide => 4-Amino-2-methyl-5-(phosphooxymethyl)pyrimidine. Aminoimidazole ribotide + S-Adenosyl-L-methionine <=> 4-Amino-2-methyl-5-(phosphooxymethyl)pyrimidine + 5'-Deoxyadenosine + L-Methionine + Formate + CO (R03472, EC 4.1.99.17). Catalysed by phosphomethylpyrimidine synthase: thiC (R50073_30460).
Step 7: 4-Amino-2-methyl-5-(phosphooxymethyl)pyrimidine => 4-Amino-5-hydroxymethyl-2-methylpyrimidine diphosphate. ATP + 4-Amino-2-methyl-5-(phosphooxymethyl)pyrimidine <=> ADP + 4-Amino-5-hydroxymethyl-2-methylpyrimidine diphosphate (R04509, EC 2.7.4.7). Catalysed by hydroxymethylpyrimidine kinase / phosphomethylpyrimidine kinase / thiamine-phosphate diphosphorylase: thiE (R50073_30500).
Step 8: 4-Amino-5-hydroxymethyl-2-methylpyrimidine diphosphate + 2-(2-Carboxy-4-methylthiazol-5-yl)ethyl phosphate => Thiamin monophosphate. 4-Amino-5-hydroxymethyl-2-methylpyrimidine diphosphate + 2-(2-Carboxy-4-methylthiazol-5-yl)ethyl phosphate <=> Thiamin monophosphate + Diphosphate + CO2 (R10712, EC 2.5.1.3). Catalysed by hydroxymethylpyrimidine kinase / phosphomethylpyrimidine kinase / thiamine-phosphate diphosphorylase: thiE.
Step 9: Thiamin monophosphate => Thiamin diphosphate. ATP + Thiamin monophosphate <=> ADP + Thiamin diphosphate (R00617, EC 2.7.4.16). Catalysed by thiamine-monophosphate kinase: thiL (R50073_03240).

Thiamine salvage pathway, HMP/HET => TMP (module M00899, partly present)
Step 1: 5-(2-Hydroxyethyl)-4-methylthiazole => 4-Methyl-5-(2-phosphooxyethyl)thiazole. Reaction R04448.
Step 2: New starting compound: 4-Amino-5-hydroxymethyl-2-methylpyrimidine => 4-Amino-2-methyl-5-(phosphooxymethyl)pyrimidine. ATP + 4-Amino-5-hydroxymethyl-2-methylpyrimidine <=> ADP + 4-Amino-2-methyl-5-(phosphooxymethyl)pyrimidine (R03471, EC 2.7.1.49). Catalysed by hydroxymethylpyrimidine kinase / phosphomethylpyrimidine kinase / thiamine-phosphate diphosphorylase: thiE.
Step 3: 4-Amino-2-methyl-5-(phosphooxymethyl)pyrimidine => 4-Amino-5-hydroxymethyl-2-methylpyrimidine diphosphate. Reaction R04509 (thiE), as in step 7 of module M00127.
Step 4: 4-Amino-5-hydroxymethyl-2-methylpyrimidine diphosphate + 4-Methyl-5-(2-phosphooxyethyl)thiazole => Thiamin monophosphate. 4-Amino-5-hydroxymethyl-2-methylpyrimidine diphosphate + 4-Methyl-5-(2-phosphooxyethyl)thiazole <=> Diphosphate + Thiamin monophosphate (R03223, EC 2.5.1.3). Catalysed by hydroxymethylpyrimidine kinase / phosphomethylpyrimidine kinase / thiamine-phosphate diphosphorylase: thiE.

Further reactions
Glycine => Iminoglycine. Glycine + Oxygen <=> Iminoglycine + Hydrogen peroxide (R07463, EC 1.4.3.19). Catalysed by glycine oxidase: thiO (R50073_30470).
Thiamin monophosphate => Thiamine. Thiamin monophosphate + H2O <=> Thiamine + Orthophosphate (R02135, EC 3.1.3.1, 3.1.3.100). Catalysed by alkaline phosphatase: phoA_1 (R50073_17520), phoA_2 (R50073_17530); ribosome biogenesis GTPase / thiamine phosphate phosphatase: rsgA (R50073_44240).
Thiamin diphosphate => Thiamin monophosphate. Thiamin diphosphate + H2O <=> Thiamin monophosphate + Orthophosphate (R00615, EC 3.6.1.-). Catalysed by ribosome biogenesis GTPase / thiamine phosphate phosphatase: rsgA.
Thiamin diphosphate => Thiamin triphosphate. Thiamin diphosphate + ADP <=> Thiamin triphosphate + AMP (R11319, EC 2.7.4.3). Catalysed by adenylate kinase: adk (R50073_29560).
D-Glyceraldehyde 3-phosphate + Pyruvate => 1-Deoxy-D-xylulose 5-phosphate. Pyruvate + D-Glyceraldehyde 3-phosphate <=> 1-Deoxy-D-xylulose 5-phosphate + CO2 (R05636, EC 2.2.1.7). Catalysed by 1-deoxy-D-xylulose-5-phosphate synthase: dxs (R50073_39760).
